Pathways in cancer - Rhinolophus ferrumequinum (greater horseshoe bat) (part 1 of 2)
KEGG pathway rfq05200
Organism: Rhinolophus ferrumequinum (greater horseshoe bat) (Eukaryotes > Animals > Mammals > Chiroptera)
Genes are placed on KEGG's reference pathway by orthology. The organism may not use every step.
Class: Human Diseases > Cancer: overview

Interactions and regulation (reference wiring, genes placed by orthology)
  Key: -> activation, -| inhibition, => induced expression, =| repressed expression, --- binding, -+- dissociation, ..> indirect effect, -/- lost interaction, ... state change.
  Testosterone -> AR
  Dihydrotestosterone -> AR
  the complex of AR + HSP90AB1 group (HSP90AB1, HSP90AA1, HSP90B1, 117023049 [HSP90A], 117036086 [HSP90A]) -> AR
  Progesterone/Flutamide/Estradiol-17beta -> AR
  Cholesterol --- SHH
  SHH -| PTCH1
  PTCH1 -| SMO
  SMO -> SUFU
  SUFU -/- GLI1/GLI2/GLI3
  GLI1/GLI2/GLI3 => BMP2/BMP4; GLI1; WNT1 group (WNT1, WNT2B, WNT2, WNT3, WNT3A, WNT4, WNT5B, WNT5A, WNT6, WNT7B, WNT7A, WNT8A, WNT8B, WNT9B, WNT9A, WNT10A, WNT10B, WNT11, WNT16); HHIP; PTCH1/PTCH2
  JAG1/JAG2 -> NOTCH1 group (NOTCH1, NOTCH2, NOTCH3, NOTCH4)
  NOTCH1 group => ERBB2; HES1/HES5; HEY2/HEYL/HEY1; FLT4
  DLL1/DLL4/DLL3 -> NOTCH1 group
  Fumarate -| EGLN1/EGLN3/EGLN2
  EGLN1/EGLN3/EGLN2 -/- HIF1A/EPAS1
  HIF1A/EPAS1 => SLC2A1; VEGFA group (VEGFA, VEGFB, PGF, VEGFC, VEGFD); PDGFB; TGFB1/TGFB2/TGFB3; TGFA
  HIF1A/EPAS1 --- ARNT/ARNT2; CREBBP/EP300
  the complex of ELOB/117025705 [ELOB] + ELOC + VHL + CUL2 + RBX1 -/- HIF1A/EPAS1
  Acrolein -| KEAP1
  KEAP1 -| NFE2L2
  NFE2L2 => HMOX1; NQO1; GSTM3 group (GSTM3, MGST3, GSTT2B, MGST1, GSTO2, GSTO1, MGST2, 117014511 [GST], 117014512 [GST], 117017202 [GST], 117017588 [GST], 117017622 [GST], 117017636 [GST], 117017875 [GST], 117020738 [GST], 117026457 [GST], 117028084 [GST], 117033447 [GST], 117030858 [GSTP], 117030859 [GSTP]); TXNRD3/TXNRD2/TXNRD1
  4-Hydroxynonenal -| KEAP1
  Superoxide -| KEAP1
  Hydrogen peroxide -| KEAP1
  Hydroperoxyl radical -| KEAP1
  Hydroxyl radical -| KEAP1
  FASLG -> FAS
  FAS -> FADD
  FADD -> CASP8
  CASP8 -> BID
  BID ..> 117012310 [CYC] group (117012310 [CYC], 117017381 [CYC], 117025500 [CYC], 117026373 [CYC], 117026697 [CYC], 117030474 [CYC])
  117012310 [CYC] group -> CASP9
  117012310 [CYC] group --- APAF1
  CASP9 -> CASP3/CASP7
  TGFB1/TGFB2/TGFB3 -> the complex of TGFBR1/117015163 [TGFBR1] + TGFBR2
  the complex of TGFBR1/117015163 [TGFBR1] + TGFBR2 -/- SMAD2/SMAD3
  SMAD2/SMAD3 --- SMAD4
  CASP3 -> DCC
  DCC -/- the complex of CASP9 + APPL1
  the complex of CASP9 + APPL1 -/- CASP3
  KIF7 --- SUFU
  Nitric oxide -| KEAP1
  BCL2L1 -| BAX; BAK1
  BAK1 -> 117012310 [CYC] group
  BAX -> 117012310 [CYC] group
  PMAIP1 -| BCL2
  BCL2 -| BAX
  BAD -| BCL2
  BBC3 -| BCL2
  BCL2L11 -| BCL2
  MECOM -> the complex of CTBP1/CTBP2 + HDAC2/HDAC1
  WNT1 group -> the complex of FZD1 group (FZD1, FZD7, FZD2, FZD3, FZD4, FZD8, FZD5, FZD6, FZD10, FZD9) + LRP6/LRP5
  the complex of FZD1 group + LRP6/LRP5 -> DVL2/DVL1/DVL3
  DVL2/DVL1/DVL3 -| GSK3B
  GSK3B -/- CTNNB1
  CTNNB1 -> TCF7 group (TCF7, TCF7L1, TCF7L2, LEF1)
  TCF7 group => BIRC5; MYC; CCND1
  F2 -> F2R group (F2R, F2RL3, LPAR1, LPAR2, LPAR3, LPAR4, LPAR5, LPAR6, AGTR1); CXCR4
  AGT -> F2R group; CXCR4
  FRAT1/FRAT2 --- DVL2/DVL1/DVL3
  RUNX1/MECOM -> the complex of CTBP1/CTBP2 + HDAC2/HDAC1
  Prostaglandin E2 -> PTGER1 group (PTGER1, PTGER2, PTGER3, PTGER4, 117028151 [PTGER3])
  CXCL12 -> CXCR4
  1-Acyl-sn-glycerol 3-phosphate -> F2R group; CXCR4
  117032138 [CDKN2A] -/- MDM2/117033422 [MDM2]
  MDM2/117033422 [MDM2] -| TP53
  TP53 -/- CDKN1A; GADD45A/GADD45G/GADD45B; BAK1; POLK; BAX; DDB2
  CDKN1A -| the complex of CCND1/CCND2/CCND3 + CDK4/CDK6
  the complex of CCND1/CCND2/CCND3 + CDK4/CDK6 phosphorylates RB1
  RB1 -+- E2F1/E2F2/E2F3
  COL4A2 group (COL4A2, COL4A1, COL4A6, COL4A4, COL4A3, COL4A5, LAMA1, LAMA2, LAMA3, LAMA5, LAMA4, LAMB1, LAMB3, LAMB4, LAMC1, LAMC2, LAMC3, FN1, 117036648 [LAMB2], 117037112 [LAMB2]) -> the complex of ITGB1 + ITGA2 group (ITGA2, ITGA2B, ITGA3, ITGA6, ITGAV)
  the complex of ITGB1 + ITGA2 group -> PTK2
  PTK2 -> PIK3CD group (PIK3CD, PIK3CA, PIK3CB, PIK3R1, PIK3R3, PIK3R2)
  PIK3CD group -> Phosphatidylinositol-3,4,5-trisphosphate
  Phosphatidylinositol-3,4,5-trisphosphate -> AKT3/AKT1/AKT2
  AKT3/AKT1/AKT2 -| GSK3B; CASP9; BAD; FOXO1; CDKN1B; CDKN1A (phosphorylation)
  AKT3/AKT1/AKT2 -> CHUK/IKBKB/IKBKG; MTOR; MDM2/117033422 [MDM2] (phosphorylation)
  CHUK/IKBKB/IKBKG phosphorylates NFKBIA
  NFKBIA -+- NFKB1/NFKB2/RELA
  NFKB1/NFKB2/RELA => PTGS2; NOS2; BCL2; BIRC2 group (BIRC2, BIRC3, XIAP, BIRC7, 117029051 [XIAP]); BCL2L1; TRAF1 group (TRAF1, TRAF2, TRAF3, TRAF4, TRAF5, TRAF6); CCND1
  MTOR -> RPS6KB1/RPS6KB2 (phosphorylation)
  BAD -| BCL2L1
  F2 -> BDKRB1 group (BDKRB1, BDKRB2, EDNRA, EDNRB)
  BDKRB1 group -> GNAQ/GNA11
  GNAQ/GNA11 -> PLCB1 group (PLCB1, PLCB4, PLCB2, PLCB3)
  PLCB1 group -> D-myo-Inositol 1,4,5-trisphosphate; Diacylglycerol; Calcium cation
  Calcium cation -> RASGRP1 group (RASGRP1, RASGRP2, RASGRP3, RASGRP4)
  RASGRP1 group -> KRAS group (KRAS, HRAS, NRAS, 117013636 [HRAS])
  KRAS group -> ARAF/BRAF/RAF1; PIK3CD group; RASSF1; RALGDS
  ARAF/BRAF/RAF1 -> MAP2K1/MAP2K2 (phosphorylation)
  MAP2K1/MAP2K2 -> MAPK1 (phosphorylation)
  MAPK1 -> JUN; FOS; MYC; ETS1; RPS6KA5 (phosphorylation)
  MYC => VEGFA group; CXCL8/117022489 [IL8]; MMP1/MMP2/MMP9; CCND1; CDK4
  FOS => VEGFA group; CXCL8/117022489 [IL8]; MMP1/MMP2/MMP9; CCND1; CDK4
  JUN => VEGFA group; CXCL8/117022489 [IL8]; MMP1/MMP2/MMP9; CCND1; CDK4
  RPS6KA5 => MYC
  ETS1 => VEGFA group; MMP1/MMP2/MMP9; CXCL8/117022489 [IL8]; CCND1; CDK4
  RASSF1 -/- STK4; CCND1
  RALGDS -> RALA/RALB; RAC1 group (RAC1, RAC2, RAC3, RHOA)
  RAC1 group ..> MAPK9 group (MAPK9, MAPK10, MAPK8, 117026302 [JNK])
  RALA/RALB -> RALBP1; PLD2/PLD1
  PLD2/PLD1 -> Phosphatidate
  RALBP1 -| CDC42 group (CDC42, RAC1, RAC2, RAC3)
  Diacylglycerol -> PRKCA/PRKCB/PRKCG; RASGRP1 group
  KNG1/117036298 [KNG] -> BDKRB1 group
  EDN1 -> BDKRB1 group
  BCR/ABL1 -> STAT5B/117014072 [STAT5A]; GRB2
  BCR/ABL1 -> the complex of CRK/CRKL + CBL (phosphorylation)
  the complex of CRK/CRKL + CBL -> PIK3CD group
  STAT5B/117014072 [STAT5A] => BCL2L1; PIM1/PIM2
  GRB2 -> SOS2/SOS1
  SOS2/SOS1 -> KRAS group
  PTEN -/- Phosphatidylinositol-3,4,5-trisphosphate
  NKX3-1 -/- AKT3/AKT1/AKT2
  117032138 [CDKN2A] -/- the complex of CCND1/CCND2/CCND3 + CDK4/CDK6
  TERT -> DNA
  the complex of MYC + MAX -| ZBTB17
  the complex of MYC + MAX => CKS1B/CKS2/117017787 [CKS1]
  ZBTB17 => CDKN2B
  CDKN2B -| the complex of CCND1/CCND2/CCND3 + CDK4/CDK6
  CKS1B/CKS2/117017787 [CKS1] -> the complex of SKP2 + SKP1 group (SKP1, CUL1, RBX1, 117034454 [SKP1], 117036135 [SKP1])
  the complex of SKP2 + SKP1 group -| CDKN1B
  CDKN1B -| the complex of CDK2 + CCNE2/CCNE1
  the complex of CDK2 + CCNE2/CCNE1 phosphorylates RB1
  AGT -> BDKRB1 group
  IL2 group (IL2, IL4, IL5, IL6, IL7, IL12A, IL12B, IL13, IL15, IL23A, EPO, IFNG, 117017055 [IL3], 117032089 [IFNA], 117032090 [IFNA]) -> IL2RA group (IL2RA, IL2RB, IL2RG, IL3RA, IL4R, IL5RA, IL6R, IL6ST, IL7R, IL12RB1, IL12RB2, IL13RA1, IL15RA, IL23R, EPOR, IFNAR1, IFNAR2, IFNGR1, IFNGR2, 117028020 [CSF2RB], 117029211 [CSF2RB])
  IL2RA group -> JAK1/JAK2/JAK3
  JAK1/JAK2/JAK3 -> STAT3; STAT1; STAT5B/117014072 [STAT5A]; STAT2/STAT4/STAT6 (phosphorylation)
  STAT3 => VEGFA group
  STAT1 => VEGFA group
  TGFA -> EGFR
  EGFR -> PIK3CD group; JAK1/JAK2/JAK3; PLCG1/PLCG2
  PLCG1/PLCG2 -> Diacylglycerol; Calcium cation
  PRKCA/PRKCB/PRKCG -> ARAF/BRAF/RAF1; ELK1
  PRKCA/PRKCB/PRKCG ..> KRAS group
  Calcium cation -> PRKCA/PRKCB/PRKCG; CALM1 group (CALM1, CALML4, CALML6, CALM2, CALM3, 117013546 [CALM], 117019182 [CALM], 117019237 [CALM])
  CALM1 group -> CAMK2B group (CAMK2B, CAMK2A, CAMK2G, CAMK2D)
  CAMK2B group -> KRAS group (indirect effect)
  PDGFA/PDGFB -> PDGFRA/PDGFRB
  PDGFRA/PDGFRB -> PLCG1/PLCG2; GRB2; PIK3CD group
  IGF1/IGF2 -> IGF1R
  IGF1R -> PLCG1/PLCG2; GRB2; PIK3CD group
  KITLG -> KIT
  KIT -> PIK3CD group; GRB2
  FLT3LG -> FLT3
  FLT3 -> PIK3CD group; GRB2
  EGF -> EGFR
  ERBB2 -> PIK3CD group; JAK1/JAK2/JAK3
  EML4 -> JAK1/JAK2/JAK3; PIK3CD group
  EML4 -> KRAS group (indirect effect)
  RASSF5 --- RASSF1
  HGF -> MET
  MET -> GRB2
  FGF1 group (FGF1, FGF2, FGF18, FGF20, FGF9, FGF5, FGF7, FGF10, FGF16, FGF6, FGF3, FGF4, FGF8, FGF17, FGF22, FGF19, FGF21, FGF23) -> FGFR1 group (FGFR1, FGFR2, FGFR3, FGFR4)
  FGFR1 group -> GRB2
  NTRK1 group (NTRK1, TPM3, TPR, TFG) ..> KRAS group
  RET/CCDC6/NCOA4 ..> KRAS group
  RASSF1 -/- KRAS group
  DAPK2/DAPK1/DAPK3 -/- MAPK1
  PAX8/PPARG --- RXRA/RXRB/RXRG
  Estradiol-17beta --- the complex of NCOA1/NCOA3 + FOS/JUN/SP1 + ESR1/ESR2
  the complex of NCOA1/NCOA3 + FOS/JUN/SP1 + ESR1/ESR2 => CCND1; MYC; PPARD
  ZBTB16/RARA => JUP; CCNA1/CCNA2
  JUP => PPARD; MYC; CCND1
  JUP --- TCF7 group
  PML/RARA -| SPI1
  PML/RARA => JUP; CCNA1/CCNA2
  SPI1 -/- CSF3R; 117028565 [CSF2RA]; CSF1R
  RUNX1/RUNX1T1 -| SPI1; CEBPA
  RUNX1/RUNX1T1 => JUP
  RUNX1/RUNX1T1 -/- CSF1R
  CEBPA -/- CSF3R; IL6; E2F1/E2F2/E2F3; MYC
  RUNX1 -/- CSF1R
  EML4 -> PLCG1/PLCG2
  Retinoate/9-cis-Retinoic acid -/- the complex of RARB + RXRA/RXRB/RXRG
  Estradiol-17beta --- ESR1/ESR2

Genes
  WNT2B (117014521): protein Wnt-2b [K00182]
  WNT2 (117018023): protein Wnt-2 [K00182]
  WNT3 (117012677): proto-oncogene Wnt-3 isoform X1 [K00312]
  WNT3A (117016493): protein Wnt-3a [K00312]
  NQO1 (117034265): NAD(P)H dehydrogenase [quinone] 1 [K00355; EC 1.6.5.2]
  WNT4 (117027735): protein Wnt-4 isoform X1 [K00408]
  WNT5B (117028968): protein Wnt-5b isoform X1 [K00444]
  WNT5A (117037227): protein Wnt-5a isoform X1 [K00444]
  WNT6 (117025515): protein Wnt-6 [K00445]
  HMOX1 (117029268): heme oxygenase 1 [K00510; EC 1.14.14.18]
  WNT7B (117028089): LOW QUALITY PROTEIN: protein Wnt-7b [K00572]
  WNT7A (117037159): protein Wnt-7a [K00572]
  WNT8A (117016938): protein Wnt-8a isoform X1 [K00714]
  WNT8B (117036140): protein Wnt-8b [K00714]
  GSTM3 (117014255): glutathione S-transferase Mu 3 [K00799; EC 2.5.1.18]
  MGST3 (117014493): microsomal glutathione S-transferase 3 [K00799; EC 2.5.1.18]
  117014511: glutathione S-transferase Mu 1 [K00799; EC 2.5.1.18]
  117014512: glutathione S-transferase Mu 1 [K00799; EC 2.5.1.18]
  117017202: glutathione S-transferase theta-3-like isoform X1 [K00799; EC 2.5.1.18]
  117017588: glutathione S-transferase theta-4-like [K00799; EC 2.5.1.18]
  117017622: glutathione S-transferase A4 [K00799; EC 2.5.1.18]
  117017636: glutathione S-transferase A4-like isoform X1 [K00799; EC 2.5.1.18]
  117017875: glutathione S-transferase theta-2B-like [K00799; EC 2.5.1.18]
  GSTT2B (117017876): LOW QUALITY PROTEIN: glutathione S-transferase theta-2B [K00799; EC 2.5.1.18]
  117020738: glutathione S-transferase A2 isoform X1 [K00799; EC 2.5.1.18]
  117026457: microsomal glutathione S-transferase 3-like [K00799; EC 2.5.1.18]
  117028084: glutathione S-transferase Mu 4-like [K00799; EC 2.5.1.18]
  MGST1 (117029065): microsomal glutathione S-transferase 1 [K00799; EC 2.5.1.18]
  117033447: microsomal glutathione S-transferase 3-like [K00799; EC 2.5.1.18]
  GSTO2 (117035793): glutathione S-transferase omega-2 isoform X1 [K00799; EC 2.5.1.18]
  GSTO1 (117035988): glutathione S-transferase omega-1 [K00799; EC 2.5.1.18]
  MGST2 (117038400): microsomal glutathione S-transferase 2 isoform X1 [K00799; EC 2.5.1.18]
  PIK3CD (117027443): phosphatidylinositol 4,5-bisphosphate 3-kinase catalytic subunit delta isoform isoform X1 [K00922; EC 2.7.1.153]
  PIK3CA (117035064): phosphatidylinositol 4,5-bisphosphate 3-kinase catalytic subunit alpha isoform [K00922; EC 2.7.1.153]
  PIK3CB (117037029): phosphatidylinositol 4,5-bisphosphate 3-kinase catalytic subunit beta isoform [K00922; EC 2.7.1.153]
  WNT9B (117013580): protein Wnt-9b [K01064]
  WNT9A (117016490): protein Wnt-9a isoform X1 [K01064]
  PTEN (117035771): phosphatidylinositol 3,4,5-trisphosphate 3-phosphatase and dual-specificity protein phosphatase PTEN isoform X1 [K01110; EC 3.1.3.16, 3.1.3.48, 3.1.3.67]
  PLD2 (117013723): phospholipase D2 isoform X1 [K01115; EC 3.1.4.4]
  PLD1 (117034828): phospholipase D1 isoform X1 [K01115; EC 3.1.4.4]
  PLCG1 (117015909): 1-phosphatidylinositol 4,5-bisphosphate phosphodiesterase gamma-1 isoform X1 [K01116; EC 3.1.4.11]
  F2 (117030063): prothrombin [K01313; EC 3.4.21.5]
  WNT10A (117025971): protein Wnt-10a [K01357]
  WNT10B (117028646): protein Wnt-10b [K01357]
  WNT11 (117029800): protein Wnt-11 [K01384]
  MMP1 (117031217): interstitial collagenase [K01388; EC 3.4.24.7]
  MMP2 (117035241): 72 kDa type IV collagenase [K01398; EC 3.4.24.24]
  MMP9 (117015819): matrix metalloproteinase-9 [K01403; EC 3.4.24.35]
  WNT16 (117018171): protein Wnt-16 [K01558]
  FH (117018642): fumarate hydratase, mitochondrial isoform X1 [K01679; EC 4.2.1.2]
  APAF1 (117029090): apoptotic protease-activating factor 1 [K02084]
  APC (117024772): adenomatous polyposis coli protein isoform X1 [K02085]
  APC2 (117037610): adenomatous polyposis coli protein 2 isoform X1 [K02085]
  CDK4 (117029166): cyclin-dependent kinase 4 isoform X1 [K02089; EC 2.7.11.22]
  CDK6 (117012188): cyclin-dependent kinase 6 isoform X1 [K02091; EC 2.7.11.22]
  CTNNB1 (117036790): catenin beta-1 [K02105]
  AXIN1 (117019614): axin-1 isoform X1 [K02157]
  BAD (117030073): bcl2-associated agonist of cell death [K02158]
  BAX (117034548): apoptosis regulator BAX isoform X1 [K02159]
  BCL2 (117011845): apoptosis regulator Bcl-2 [K02161]
  117013546: calmodulin-1-like [K02183]
  117019182: calmodulin-like [K02183]
  117019237: calmodulin-like protein 3 [K02183]
  CALM1 (117022841): calmodulin-1 [K02183]
  CALML4 (117023064): LOW QUALITY PROTEIN: calmodulin-like protein 4 [K02183]
  CALML6 (117026472): calmodulin-like protein 6 [K02183]
  CALM2 (117033010): calmodulin-2 [K02183]
  CALM3 (117034856): calmodulin-3 [K02183]
  CASP3 (117021507): caspase-3 isoform X1 [K02187; EC 3.4.22.56]
  CDK2 (117029388): cyclin-dependent kinase 2 isoform X1 [K02206; EC 2.7.11.22]
  CKS1B (117014327): cyclin-dependent kinase regulatory subunit CKS1 [K02219]
  117017787: cyclin-dependent kinase regulatory subunit CKS1 [K02219]
  CKS2 (117031645): cyclin-dependent kinase regulatory subunit CKS1 [K02219]
  FZD2 (117012665): frizzled-2 [K02235]
  FZD3 (117038134): frizzled-3 isoform X1 [K02329]
  DVL2 (117012844): segment polarity protein dishevelled homolog DVL-2 isoform X1 [K02353]
  DVL1 (117026749): segment polarity protein dishevelled homolog DVL-1 isoform X1 [K02353]
  DVL3 (117037434): segment polarity protein dishevelled homolog DVL-3 isoform X1 [K02353]
  FZD4 (117030191): frizzled-4 [K02354]
  FADD (117030152): FAS-associated death domain protein [K02373]
  FZD8 (117022457): frizzled-8 [K02375]
  FZD5 (117025650): frizzled-5 [K02375]
  FZD6 (117034048): frizzled-6 [K02376]
  FZD1 (117012412): frizzled-1 [K02432]
  FZD7 (117026052): frizzled-7 [K02432]
  NFKB1 (117022439): nuclear factor NF-kappa-B p105 subunit isoform X1 [K02580]
  NOTCH1 (117031936): neurogenic locus notch homolog protein 1 [K02599]
  TCF7 (117017071): transcription factor 7 [K02620]
  PIK3R1 (117024531): phosphatidylinositol 3-kinase regulatory subunit alpha isoform X1 [K02649]
  PIK3R3 (117027160): phosphoinositide-3-kinase regulatory subunit alpha/beta/delta [K02649]
  PIK3R2 (117038261): phosphatidylinositol 3-kinase regulatory subunit beta isoform X1 [K02649]
  PRKCA (117012818): protein kinase C alpha type isoform X1 [K02677; EC 2.7.11.13]
  ETS1 (117017515): protein C-ets-1 isoform X1 [K02678]
  117013636: GTPase HRas-like [K02833]
  HRAS (117029835): LOW QUALITY PROTEIN: GTPase HRas [K02833]
  FZD10 (117017256): frizzled-10 [K02842]
  FZD9 (117024449): frizzled-9 isoform X1 [K02842]
  LRP6 (117028415): low-density lipoprotein receptor-related protein 6 [K03068]
  LRP5 (117029906): low-density lipoprotein receptor-related protein 5 [K03068]
  FRAT1 (117036216): frequently rearranged in advanced T-cell lymphomas 1 [K03069]
  GSK3B (117033539): glycogen synthase kinase-3 beta isoform X1 [K03083; EC 2.7.11.26]
  SKP1 (117017062): S-phase kinase-associated protein 1 [K03094]
  117034454: S-phase kinase-associated protein 1 [K03094]
  117036135: S-phase kinase-associated protein 1-like [K03094]
  FRAT2 (117036217): frequently rearranged in advanced T-cell lymphomas 2 [K03096]
  SOS2 (117022939): son of sevenless homolog 2 isoform X1 [K03099]
  SOS1 (117032869): son of sevenless homolog 1 isoform X1 [K03099]
  TRAF1 (117032180): TNF receptor-associated factor 1 [K03172]
  TRAF2 (117031652): TNF receptor-associated factor 2 [K03173; EC 2.3.2.27]
  TRAF3 (117023550): TNF receptor-associated factor 3 isoform X1 [K03174]
  TRAF6 (117030261): TNF receptor-associated factor 6 [K03175; EC 2.3.2.27]
  NTRK1 (117014296): high affinity nerve growth factor receptor [K03176; EC 2.7.10.1]
  WNT1 (117029017): proto-oncogene Wnt-1 [K03209]
  CUL1 (117018094): cullin-1 isoform X1 [K03347]
  POLK (117024664): DNA polymerase kappa isoform X1 [K03511; EC 2.7.7.7]
  RBX1 (117029081): E3 ubiquitin-protein ligase RBX1 [K03868; EC 2.3.2.32]
  CUL2 (117022486): cullin-2 [K03870]
  VHL (117037218): von Hippel-Lindau disease tumor suppressor [K03871]
  ELOC (117034058): elongin-C [K03872]
  ELOB (117019481): elongin-B [K03873]
  117025705: elongin-B [K03873]
  SKP2 (117025370): S-phase kinase-associated protein 2 [K03875]
  117036298: kininogen-1-like isoform X1 [K03898]
  KNG1 (117036324): LOW QUALITY PROTEIN: kininogen-1 [K03898]
  F2R (117025288): proteinase-activated receptor 1 [K03914]
  BDKRB1 (117022850): B1 bradykinin receptor isoform X1 [K03915]
  BDKRB2 (117023958): B2 bradykinin receptor [K03916]
  HSP90AB1 (117017906): heat shock protein HSP 90-beta [K04079]
  117023049: LOW QUALITY PROTEIN: heat shock protein HSP 90-beta-like [K04079]
  HSP90AA1 (117023744): heat shock protein HSP 90-alpha [K04079]
  117036086: heat shock protein HSP 90-alpha-like [K04079]
  AGTR1 (117013699): type-1 angiotensin II receptor [K04166]
  CXCR4 (117026300): C-X-C chemokine receptor type 4 [K04189]
  EDNRA (117038242): endothelin-1 receptor [K04197]
  EDNRB (117021669): endothelin receptor type B isoform X1 [K04198]
  F2RL3 (117038118): proteinase-activated receptor 4 [K04236]
  PTGER1 (117038390): prostaglandin E2 receptor EP1 subtype isoform X1 [K04258]
  PTGER2 (117024228): prostaglandin E2 receptor EP2 subtype [K04259]
  PTGER3 (117027591): prostaglandin E2 receptor EP3 subtype [K04260]
  117028151: prostaglandin E receptor 3 [K04260]
  PTGER4 (117024899): prostaglandin E2 receptor EP4 subtype [K04261]
  LPAR6 (117021435): lysophosphatidic acid receptor 6 [K04273]
  LPAR4 (117025847): lysophosphatidic acid receptor 4 [K04275]
  LPAR1 (117032311): lysophosphatidic acid receptor 1 [K04289]
  LPAR2 (117037446): lysophosphatidic acid receptor 2 [K04291]
  LPAR3 (117026509): lysophosphatidic acid receptor 3 isoform X1 [K04294]
  PRKACB (117027001): cAMP-dependent protein kinase catalytic subunit beta isoform X1 [K04345; EC 2.7.11.11]
  PRKACA (117037860): cAMP-dependent protein kinase catalytic subunit alpha [K04345; EC 2.7.11.11]
  GNA12 (117016789): guanine nucleotide-binding protein subunit alpha-12 isoform X1 [K04346]
  GNG12 (117027381): guanine nucleotide-binding protein G(I)/G(S)/G(O) subunit gamma-12 [K04347]
  GNG14 (117038030): putative guanine nucleotide-binding protein G(I)/G(S)/G(O) subunit gamma-14 [K04347]
  RASGRP1 (117023358): RAS guanyl-releasing protein 1 [K04350]
  EGF (117021897): pro-epidermal growth factor isoform X1 [K04357]
  FGF18 (117016767): fibroblast growth factor 18 [K04358]
  FGF20 (117021496): fibroblast growth factor 20 [K04358]
  FGF9 (117021758): fibroblast growth factor 9 [K04358]
  FGF5 (117022308): fibroblast growth factor 5 isoform X1 [K04358]
  FGF7 (117023393): fibroblast growth factor 7 [K04358]
  FGF10 (117025364): fibroblast growth factor 10 [K04358]
  FGF16 (117027635): fibroblast growth factor 16 [K04358]
  FGF6 (117028974): fibroblast growth factor 6 [K04358]
  FGF3 (117030196): fibroblast growth factor 3 [K04358]
  FGF4 (117030198): fibroblast growth factor 4 [K04358]
  FGF8 (117036181): fibroblast growth factor 8 isoform X1 [K04358]
  FGF17 (117038202): fibroblast growth factor 17 isoform X1 [K04358]
  FGF22 (117038267): fibroblast growth factor 22 [K04358]
  PDGFA (117016876): platelet-derived growth factor subunit A isoform X1 [K04359]
  EGFR (117012187): epidermal growth factor receptor isoform X1 [K04361; EC 2.7.10.1]
  FGFR1 (117021283): fibroblast growth factor receptor 1 isoform X1 [K04362; EC 2.7.10.1]
  PDGFRA (117022011): platelet-derived growth factor receptor alpha isoform X1 [K04363; EC 2.7.10.1]
  GRB2 (117013296): growth factor receptor-bound protein 2 [K04364]
  BRAF (117018062): serine/threonine-protein kinase B-raf isoform X1 [K04365; EC 2.7.11.1]
  RAF1 (117037259): RAF proto-oncogene serine/threonine-protein kinase isoform X1 [K04366; EC 2.7.11.1]
  MAP2K1 (117022968): dual specificity mitogen-activated protein kinase kinase 1 [K04368; EC 2.7.12.2]
  MAP2K2 (117037633): dual specificity mitogen-activated protein kinase kinase 2 [K04369; EC 2.7.12.2]
  MAPK1 (117017296): mitogen-activated protein kinase 1 [K04371; EC 2.7.11.24]
  ELK1 (117025443): ETS domain-containing protein Elk-1 [K04375]
  MYC (117034063): myc proto-oncogene protein [K04377]
  FOS (117024158): proto-oncogene c-Fos [K04379]
  AXIN2 (117013344): axin-2 isoform X1 [K04385]
  TGFBR2 (117036921): LOW QUALITY PROTEIN: TGF-beta receptor type-2 [K04388; EC 2.7.11.30]
  FASLG (117014309): tumor necrosis factor ligand superfamily member 6 [K04389]
  FAS (117035725): tumor necrosis factor receptor superfamily member 6 isoform X1 [K04390]
  RAC1 (117016447): ras-related C3 botulinum toxin substrate 1 [K04392]
  CDC42 (117026985): cell division control protein 42 homolog isoform X1 [K04393]
  CASP7 (117036398): caspase-7 [K04397; EC 3.4.22.60]
  CASP8 (117025976): caspase-8 [K04398; EC 3.4.22.61]
  CASP9 (117027311): caspase-9 isoform X1 [K04399; EC 3.4.22.62]
  GADD45A (117027839): growth arrest and DNA damage-inducible protein GADD45 alpha isoform X1 [K04402]
  GADD45G (117031496): growth arrest and DNA damage-inducible protein GADD45 gamma [K04402]
  GADD45B (117037455): growth arrest and DNA damage-inducible protein GADD45 beta [K04402]
  STK4 (117016094): serine/threonine-protein kinase 4 isoform X1 [K04411]
  CRK (117012945): adapter molecule crk isoform X1 [K04438]
  CRKL (117017506): crk-like protein [K04438]
  MAPK9 (117016634): mitogen-activated protein kinase 9 isoform X1 [K04440; EC 2.7.11.24]
  MAPK10 (117022220): mitogen-activated protein kinase 10 isoform X1 [K04440; EC 2.7.11.24]
  117026302: mitogen-activated protein kinase 8-like [K04440; EC 2.7.11.24]
  MAPK8 (117035933): mitogen-activated protein kinase 8 isoform X1 [K04440; EC 2.7.11.24]
  RPS6KA5 (117022924): ribosomal protein S6 kinase alpha-5 isoform X1 [K04445; EC 2.7.11.1]
  JAK2 (117031937): tyrosine-protein kinase JAK2 [K04447; EC 2.7.10.2]
  JUN (117027175): transcription factor AP-1 [K04448]
  TP53 (117013763): cellular tumor antigen p53 [K04451]
  MAX (117022982): protein max isoform X1 [K04453]
  AKT3 (117018458): RAC-gamma serine/threonine-protein kinase isoform X1 [K04456; EC 2.7.11.1]
  AKT1 (117023560): RAC-alpha serine/threonine-protein kinase isoform X1 [K04456; EC 2.7.11.1]
  AKT2 (117035083): RAC-beta serine/threonine-protein kinase [K04456; EC 2.7.11.1]
  MECOM (117037203): histone-lysine N-methyltransferase MECOM isoform X1 [K04462; EC 2.1.1.367]
  CHUK (117036177): inhibitor of nuclear factor kappa-B kinase subunit alpha isoform X1 [K04467; EC 2.7.11.10]
  NFKB2 (117035904): nuclear factor NF-kappa-B p100 subunit [K04469]
  RAD51 (117023052): DNA repair protein RAD51 homolog 1 isoform X1 [K04482]
  TCF7L1 (117033407): transcription factor 7-like 1 [K04490]
  TCF7L2 (117035906): transcription factor 7-like 2 [K04491]
  LEF1 (117022359): lymphoid enhancer-binding factor 1 [K04492]
  CTBP1 (117022200): C-terminal-binding protein 1 isoform X1 [K04496; EC 1.1.1.428]
  CTBP2 (117036232): C-terminal-binding protein 2 isoform X1 [K04496; EC 1.1.1.428]
  CREBBP (117019455): CREB-binding protein isoform X1 [K04498; EC 2.3.1.48]
  EP300 (117028155): histone acetyltransferase p300 [K04498; EC 2.3.1.48]
